1-deoxy-D-xylulose 5-phosphate biosynthesis in Slackia equolifaciens

Class: Metabolic intermediate biosynthesis. Proteins placed by automatic annotation (unreviewed entries).

Sub-pathway: 1-deoxy-D-xylulose 5-phosphate from D-glyceraldehyde 3-phosphate and pyruvate
Step 1 of 1: 1-deoxy-D-xylulose-5-phosphate synthase (EC 2.2.1.7). Genes: dxs (DMP06_00175, A0A3N0B570)
  D-glyceraldehyde 3-phosphate + pyruvate + H(+) = 1-deoxy-D-xylulose 5-phosphate + CO2 [RHEA:12605]
